Pathway: beta-Lactam resistance - Pseudomonas luteola
KEGG pathway plul01501
Organism: Pseudomonas luteola (Prokaryotes > Bacteria > other Gammaproteobacteria > Pseudomonas)
Derived from the reference map by orthology, which does not show that the pathway is active here.
Class: Human Diseases > Drug resistance: antimicrobial

The beta-lactam antibiotics are the most widely used group of antibiotics, which exert their effect by interfering with the structural crosslinking of peptidoglycans in bacterial cell walls. Over the past decades, a rapid increase in the number of beta-lactam-resistant clinical isolates is observed. Bacterial resistance to beta-lactam antibiotics can be achieved by any of the following strategies: producing inactivating enzymes called beta-lactamases, altering the beta-lactam targets of penicillin-binding proteins (PBPs), reducing transport of beta-lactams into the periplasmic space via changes in porins, and using the mechanisms for exclusion of beta-lactams by way of efflux pumps. Resistance may result from intrinsic properties of organisms, through gene mutations, and through plasmid- and transposon-specified genes.

## Interactions and regulation (reference wiring, genes placed by orthology)
- Key: -> activation, -| inhibition, => induced expression, =| repressed expression, --- binding, -+- dissociation, ..> indirect effect, -/- lost interaction, ... state change.
- FOB45_19320 [oprD]/FOB45_11000 [oprD] -> beta-Lactam antibiotics
- beta-Lactam antibiotics -| FOB45_21845 [mrcA]; mrdA; FOB45_08415 [ftsI]/FOB45_10360 [ftsI]; the complex of FOB45_04470 [acrB] group (FOB45_04470 [acrB], FOB45_06380 [acrB], FOB45_09100 [acrB], FOB45_08215 [mexY]) + FOB45_04475 [acrA] group (FOB45_04475 [acrA], FOB45_06385 [acrA], FOB45_09095 [acrA], FOB45_08220 [mexX]) + adeC group (adeC, FOB45_21610 [tolC], FOB45_02085 [oprM], FOB45_04465 [oprM], FOB45_06375 [oprM], FOB45_13540 [oprM])
- beta-Lactam antibiotics -> FOB45_10480 [ampG] (indirect effect)
- FOB45_10480 [ampG] -> nagZ (indirect effect)
- FOB45_09400 [nalD] =| FOB45_04475 [acrA]/FOB45_06385 [acrA]/FOB45_09095 [acrA]; FOB45_04470 [acrB]/FOB45_06380 [acrB]/FOB45_09100 [acrB]; FOB45_02085 [oprM] group (adeC, FOB45_02085 [oprM], FOB45_04465 [oprM], FOB45_06375 [oprM], FOB45_13540 [oprM])
- blaOXA -| beta-Lactam antibiotics
- blaLUT -| beta-Lactam antibiotics

## Genes
- FOB45_19320: OprD family porin [K18093; EC 3.4.21.-]
- FOB45_11000: OprD family porin [K18093; EC 3.4.21.-]
- FOB45_10480: AmpG family muropeptide MFS transporter [K08218]
- nagZ (FOB45_18480): beta-N-acetylhexosaminidase [K01207; EC 3.2.1.52]
- blaLUT (FOB45_06685): LUT family class A beta-lactamase [K17836; EC 3.5.2.6]
- FOB45_06085: RNA ligase RtcB family protein [K18148]
- FOB45_08220: efflux RND transporter periplasmic adaptor subunit [K18094]
- FOB45_08215: multidrug efflux RND transporter permease subunit [K18095]
- FOB45_09400: TetR family transcriptional regulator [K18135]
- FOB45_04475: efflux RND transporter periplasmic adaptor subunit [K03585]
- FOB45_06385: efflux RND transporter periplasmic adaptor subunit [K03585]
- FOB45_09095: efflux RND transporter periplasmic adaptor subunit [K03585]
- FOB45_04470: multidrug efflux RND transporter permease subunit [K18138]
- FOB45_06380: efflux RND transporter permease subunit [K18138]
- FOB45_09100: efflux RND transporter permease subunit [K18138]
- FOB45_02085: efflux transporter outer membrane subunit [K18139]
- FOB45_04465: efflux transporter outer membrane subunit [K18139]
- FOB45_06375: efflux transporter outer membrane subunit [K18139]
- adeC (FOB45_09105): AdeC/AdeK/OprM family multidrug efflux complex outer membrane factor [K18139]
- FOB45_13540: efflux transporter outer membrane subunit [K18139]
- FOB45_21610: TolC family outer membrane protein [K12340]
- FOB45_21845: penicillin-binding protein 1A [K05366; EC 2.4.99.28, 3.4.16.4]
- mrdA (FOB45_21515): penicillin-binding protein 2 [K05515; EC 3.4.16.4]
- mrdA (FOB45_05370): penicillin-binding protein 2 [K05515; EC 3.4.16.4]
- FOB45_08415: penicillin-binding protein 2 [K03587; EC 3.4.16.4]
- FOB45_10360: penicillin-binding protein 2 [K03587; EC 3.4.16.4]
- blaOXA (FOB45_00985): class D beta-lactamase [K17838; EC 3.5.2.6]
